Organism: Phytopseudomonas flavescens. Proteins placed by automatic annotation (unreviewed entries).

Member: glycine hydroxymethyltransferase (EC 2.1.2.1). Genes: glyA (FHR27_005047, A0A7Y9XRX6), glyA (FHR27_003870, A0A7Z0BQQ6)
  (6R)-5,10-methylene-5,6,7,8-tetrahydrofolate + glycine + H2O = (6S)-5,6,7,8-tetrahydrofolate + L-serine [RHEA:15481]
Member: methylenetetrahydrofolate reductase (NADH) (EC 1.5.1.54); methylenetetrahydrofolate reductase [NAD(P)H] (EC 1.5.1.20). Genes: FHR27_004585 (A0A7Y9XR23)
  (6S)-5-methyl-5,6,7,8-tetrahydrofolate + NAD(+) = (6R)-5,10-methylene-5,6,7,8-tetrahydrofolate + NADH + H(+) [RHEA:19821]
Member: methylenetetrahydrofolate dehydrogenase (NADP(+)) (EC 1.5.1.5); methenyltetrahydrofolate cyclohydrolase (EC 3.5.4.9). Genes: folD (FHR27_001496, A0A7Y9XMA4)
  (6R)-5,10-methylene-5,6,7,8-tetrahydrofolate + NADP(+) = (6R)-5,10-methenyltetrahydrofolate + NADPH [RHEA:22812]
  (6R)-5,10-methenyltetrahydrofolate + H2O = (6R)-10-formyltetrahydrofolate + H(+) [RHEA:23700]
Member: methenyltetrahydrofolate cyclohydrolase (EC 3.5.4.9); methylenetetrahydrofolate dehydrogenase (NADP(+)) (EC 1.5.1.5). Genes: folD (FHR27_004208, A0A7Y9XQL3)
  (6R)-5,10-methenyltetrahydrofolate + H2O = (6R)-10-formyltetrahydrofolate + H(+) [RHEA:23700]
  (6R)-5,10-methylene-5,6,7,8-tetrahydrofolate + NADP(+) = (6R)-5,10-methenyltetrahydrofolate + NADPH [RHEA:22812]

Pathway: tetrahydrofolate interconversion (one-carbon metabolism) in Phytopseudomonas flavescens.
